Oxidative Phosphorylation in Sedimentitalea nanhaiensis DSM 24252
Subsystem of EMBL GEMs Sedimentitalea nanhaiensis DSM 24252, a genome-scale metabolic model of Sedimentitalea nanhaiensis DSM 24252. It holds 17 reactions and 20 genes.
The model file names no subsystems; reactions are grouped by the subsystem or pathway that their identifiers have in BiGG, VMH, KEGG or MetaCyc, so a group may be only a fragment of its pathway.

reaction | equation | compartment | EC | gene rule | PMID
Cytochrome oxidase bd (ubiquinol-8: 2 protons) | 2 H+ [cytosol] + 0.5 O2 [cytosol] + Ubiquinol-8 [cytosol] => H2O [cytosol] + Ubiquinone-8 [cytosol] + 2 H+ [extracellular space] | several | - | WP_027262893.1 and WP_027262894.1 | -
Cytochrome oxidase bd (ubiquinol-8: 2 protons) (periplasm) | 2 H+ [cytosol] + 0.5 O2 [cytosol] + Ubiquinol-8 [cytosol] => H2O [cytosol] + Ubiquinone-8 [cytosol] + 2 H+ [periplasm] | several | - | (WP_027262893.1 and WP_027262894.1) or (WP_027263508.1 and WP_027263509.1) | -
Glycerol-3-phosphate dehydrogenase (ubiquinone-8) | Glycerol 3-phosphate + Ubiquinone-8 => Dihydroxyacetone phosphate + Ubiquinol-8 | cytosol | - | WP_036050257.1 | -
L-Lactate dehydrogenase (ubiquinone) | L-Lactate + Ubiquinone-8 => Pyruvate + Ubiquinol-8 | cytosol | 1.1.2.3 | WP_027263033.1 | -
NADPH Quinone Reductase (Ubiquinone-8) | H+ + Nicotinamide adenine dinucleotide phosphate - reduced + Ubiquinone-8 => Nicotinamide adenine dinucleotide phosphate + Ubiquinol-8 | cytosol | - | WP_027261041.1 or WP_027261935.1 | -
NAD transhydrogenase | Nicotinamide adenine dinucleotide + Nicotinamide adenine dinucleotide phosphate - reduced => Nicotinamide adenine dinucleotide - reduced + Nicotinamide adenine dinucleotide phosphate | cytosol | 1.6.1.3 | WP_027263760.1 and WP_027263761.1 | -
Nitrate reductase (Ubiquinol-8) (periplasm) | 2 H+ [cytosol] + Nitrate [cytosol] + Ubiquinol-8 [cytosol] => H2O [cytosol] + Nitrite [cytosol] + Ubiquinone-8 [cytosol] + 2 H+ [periplasm] | several | - | - | -
QRr | H+ + Nicotinamide adenine dinucleotide phosphate - reduced + Ubiquinone => Nicotinamide adenine dinucleotide phosphate + Ubiquinol | cytosol | - | WP_027262121.1 | -
NAD(P) transhydrogenase | Nicotinamide adenine dinucleotide - reduced [cytosol] + Nicotinamide adenine dinucleotide phosphate [cytosol] + 2 H+ [extracellular space] => 2 H+ [cytosol] + Nicotinamide adenine dinucleotide [cytosol] + Nicotinamide adenine dinucleotide phosphate - reduced [cytosol] | several | 1.6.1.1 | WP_027263760.1 and WP_027263761.1 | -
NAD(P) transhydrogenase (periplasm) | Nicotinamide adenine dinucleotide - reduced [cytosol] + Nicotinamide adenine dinucleotide phosphate [cytosol] + 2 H+ [periplasm] => 2 H+ [cytosol] + Nicotinamide adenine dinucleotide [cytosol] + Nicotinamide adenine dinucleotide phosphate - reduced [cytosol] | several | 1.6.1.1 | WP_027263760.1 and WP_027263761.1 | -
Thioredoxin reductase (NADPH) | H+ + Nicotinamide adenine dinucleotide phosphate - reduced + Oxidized thioredoxin => Nicotinamide adenine dinucleotide phosphate + Reduced thioredoxin | cytosol | 1.8.1.9 | WP_027262750.1 or WP_027263412.1 or WP_036050018.1 or (WP_027262631.1 and WP_027263412.1) or (WP_027262750.1 and WP_027263412.1) | -
CYO1a | 2 H+ [cytosol] + 2 Ferricytochrome c [cytosol] + Ubiquinol [cytosol] => 2 H+ [extracellular space] + 2 Ferrocytochrome c C42H53FeN8O6S2 [cytosol] + Ubiquinone [cytosol] | several | - | - | -
CYO1b | 0.5 O2 + 2 Ferrocytochrome c C42H53FeN8O6S2 => H2O + 2 Ferricytochrome c | cytosol | - | WP_027260620.1 and WP_027263493.1 and WP_027263496.1 and WP_027263497.1 | -
Cytochrome oxidase bd (menaquinol-8: 2 protons) (periplasm) | 2 H+ [cytosol] + Menaquinol 8 [cytosol] + 0.5 O2 [cytosol] => H2O [cytosol] + Menaquinone 8 [cytosol] + 2 H+ [periplasm] | several | - | WP_027262893.1 and WP_027262894.1 | -
L-Lactate dehydrogenase (menaquinone) | L-Lactate + Menaquinone 8 => Menaquinol 8 + Pyruvate | cytosol | 1.1.2.3 | WP_027263033.1 | -
NADH dehydrogenase (menaquinone-8 & 0 protons) | H+ + Menaquinone 8 + Nicotinamide adenine dinucleotide - reduced => Menaquinol 8 + Nicotinamide adenine dinucleotide | cytosol | - | WP_027264045.1 | -
NADPH Quinone Reductase (Menaquinone-8) | H+ + Menaquinone 8 + Nicotinamide adenine dinucleotide phosphate - reduced => Menaquinol 8 + Nicotinamide adenine dinucleotide phosphate | cytosol | - | WP_027264045.1 | -